# RGD1564480
Organism: Rattus norvegicus (translated from human by orthology)
Identifier: A0A8I5ZYI4

Regulation collected from pathway and interaction resources:
A0A0G2JSI8 regulates transcription of RGD1564480 [HTRIdb; PMID 20610535]
Foxp3 regulates transcription of RGD1564480 [HTRIdb; PMID 20554955]